dhurrin biosynthesis

Organism: Thellungiella parvula
Source: TparvulaCyc enzyme list, placed on PMN pathways by enzyme name (computationally predicted pathway/genome database)

Steps:
1. L-tyrosine + dioxygen + a reduced [NADPH-hemoprotein reductase] => N-hydroxy-L-tyrosine + H2O + an oxidized [NADPH-hemoprotein reductase] + H+ (EC 1.14.13.41; TYROSINE-N-MONOOXYGENASE-RXN)
   enzyme: tyrosine N-monooxygenase, encoded by TP7G35940
2. N-hydroxy-L-tyrosine + dioxygen + a reduced [NADPH-hemoprotein reductase] => N,N-dihydroxy-L-tyrosine + an oxidized [NADPH-hemoprotein reductase] + H2O (EC 1.14.13.41; RXN-7748)
   enzyme: tyrosine N-monooxygenase, encoded by TP7G35940
3. H+ + N,N-dihydroxy-L-tyrosine => (E)-4-hydroxyphenylacetaldehyde oxime + CO2 + H2O (EC 1.14.13.41; RXN-7749)
   enzyme: N,N-dihydroxy-L-tyrosine carboxy-lyase, encoded by TP7G35940
4. (E)-4-hydroxyphenylacetaldehyde oxime => (Z)-[(4-hydroxyphenyl)acetaldehyde oxime] (RXN-18144)
   no enzyme is linked to this step in the database
5. (Z)-[(4-hydroxyphenyl)acetaldehyde oxime] => 4-hydroxyphenylacetonitrile + H2O (RXN-12240)
   no enzyme is linked to this step in the database
6. 4-hydroxyphenylacetonitrile + dioxygen + a reduced [NADPH-hemoprotein reductase] => (S)-4-hydroxymandelonitrile + H2O + an oxidized [NADPH-hemoprotein reductase] (EC 1.14.13.42; 1.14.13.42-RXN)
   no enzyme is linked to this step in the database
7. UDP-α-D-glucose + (S)-4-hydroxymandelonitrile => H+ + UDP + dhurrin (EC 2.4.1.85; RXN-743)
   no enzyme is linked to this step in the database

Genes (1): TP7G35940

Identifier: PWY-861
Pathway class: Cyanogenic Glucoside Biosynthesis
Evidence in the reference record: computational

Summary (from the reference record of this pathway):
Dhurrin is a cyanogenic glucoside produced by seedlings of Sorghum bicolor. It functions as a plant defense compound. [PMID 11312134, 10585420]
